Nitrogen metabolism in Anopheles farauti

Class: Energy metabolism. Proteins placed by automatic annotation (unreviewed entries).

Member: glutamate synthase (NADH) (EC 1.4.1.14). Genes: AFAF001221 (A0A182Q1H6)
  2 L-glutamate + NAD(+) = L-glutamine + 2-oxoglutarate + NADH + H(+) [RHEA:13753]
